Organism: Amborella trichopoda
Source: MapMan bin assignment (PLAZA 5.0)

Genes assigned to this bin (1):
- ATR0681G146

MapMan bin: Carbohydrate metabolism > fermentation > acetic acid biosynthesis > pyruvate decarboxylase (PDC)
Identifier: 3.11.1.1
Parent bin: Carbohydrate metabolism > fermentation > acetic acid biosynthesis
